Alpha-ribazole biosynthesis in Parabacteroides chinchillae

Class: Nucleoside biosynthesis. Proteins placed by automatic annotation (unreviewed entries).

Sub-pathway: alpha-ribazole from 5,6-dimethylbenzimidazole
Step 1 of 2: nicotinate-nucleotide--dimethylbenzimidazole phosphoribosyltransferase (EC 2.4.2.21). Genes: cobT (SAMN05444001_11872, A0A8G2F595)
  5,6-dimethylbenzimidazole + nicotinate beta-D-ribonucleotide = alpha-ribazole 5'-phosphate + nicotinate + H(+) [RHEA:11196]
